UMP biosynthesis via de novo pathway in Planktotalea frisia

Class: Pyrimidine metabolism. Proteins placed by automatic annotation (unreviewed entries).

Sub-pathway: (S)-dihydroorotate from bicarbonate
Step 1 of 3: carbamoyl-phosphate synthase (glutamine-hydrolyzing) (EC 6.3.5.5); glutaminase (EC 3.5.1.2). Genes: carA (PFRI_14050, A0A1L9NYM5)
  hydrogencarbonate + L-glutamine + 2 ATP + H2O = carbamoyl phosphate + L-glutamate + 2 ADP + phosphate + 2 H(+) [RHEA:18633]
  L-glutamine + H2O = L-glutamate + NH4(+) [RHEA:15889]
Step 1 of 3: carbamoyl-phosphate synthase (glutamine-hydrolyzing) (EC 6.3.5.5); carbamoyl-phosphate synthase (ammonia) (EC 6.3.4.16). Genes: carB (PFRI_18590, A0A1L9NXD5)
  hydrogencarbonate + L-glutamine + 2 ATP + H2O = carbamoyl phosphate + L-glutamate + 2 ADP + phosphate + 2 H(+) [RHEA:18633]
  hydrogencarbonate + NH4(+) + 2 ATP = carbamoyl phosphate + 2 ADP + phosphate + 2 H(+) [RHEA:18029]
Step 2 of 3: aspartate carbamoyltransferase (EC 2.1.3.2). Genes: pyrB (PFRI_36480, A0A1L9NSI2)
  carbamoyl phosphate + L-aspartate = N-carbamoyl-L-aspartate + phosphate + H(+) [RHEA:20013]
Step 3 of 3: dihydroorotase (EC 3.5.2.3). Genes: pyrC_1 (PFRI_15650, A0A1L9NY56)
  (S)-dihydroorotate + H2O = N-carbamoyl-L-aspartate + H(+) [RHEA:24296]

Sub-pathway: orotate from (S)-dihydroorotate (quinone route)
Step 1 of 1: dihydroorotate dehydrogenase (quinone) (EC 1.3.5.2). Genes: pyrD (PFRI_02900, A0A1L9P1T8)
  (S)-dihydroorotate + a quinone = orotate + a quinol [RHEA:30187]

Sub-pathway: UMP from orotate
Step 1 of 2: orotate phosphoribosyltransferase (EC 2.4.2.10). Genes: pyrE (PFRI_15640, A0A1L9NY49)
  orotidine 5'-phosphate + diphosphate = orotate + 5-phospho-alpha-D-ribose 1-diphosphate [RHEA:10380]
Step 2 of 2: orotidine-5'-phosphate decarboxylase (EC 4.1.1.23). Genes: pyrF (PFRI_21270, A0A1L9NWJ6)
  orotidine 5'-phosphate + H(+) = UMP + CO2 [RHEA:11596]
